# Breast cancer - Odobenus rosmarus divergens (Pacific walrus)
KEGG pathway oro05224
Organism: Odobenus rosmarus divergens (Pacific walrus) (Eukaryotes > Animals > Mammals > Carnivora)
The steps and any description are KEGG's general ones. This genome's genes are matched to them by orthology.
Class: Human Diseases > Cancer: specific types

[Interactions and regulation (reference wiring, genes placed by orthology)]
* Estradiol-17beta binds the complex of NCOA1/NCOA3 + FOS/JUN/SP1 + ESR1/ESR2.
* ESR1/ESR2 induces expression of CCND1 and MYC.
* Estradiol-17beta binds ESR1/ESR2.
* Progesterone binds PGR.
* Estradiol-17beta binds the complex of NCOA1/NCOA3 + ESR1/ESR2.
* Progesterone binds the complex of PGR + NCOA1/NCOA3.
* FGF1 group (FGF1, FGF2, FGF6, FGF16, FGF10, FGF4, FGF8, FGF7, FGF17, FGF18, FGF20, FGF9, FGF22, FGF5, FGF3, FGF19, FGF21, FGF23) activates FGFR1.
* FGFR1 activates SHC1 group (SHC1, SHC2, SHC3, SHC4) and PIK3CA group (PIK3CA, PIK3CB, PIK3CD, PIK3R1, PIK3R2, PIK3R3).
* SHC1 group activates GRB2.
* GRB2 activates SOS1/SOS2.
* SOS1/SOS2 activates HRAS group (HRAS, KRAS, NRAS, 101367134 [HRAS]).
* HRAS group activates ARAF/BRAF/RAF1.
* ARAF/BRAF/RAF1 activates MAP2K1/MAP2K2 by phosphorylation.
* MAP2K1/MAP2K2 activates MAPK1/MAPK3 by phosphorylation.
* PIK3CA group activates Phosphatidylinositol-3,4,5-trisphosphate.
* Phosphatidylinositol-3,4,5-trisphosphate activates AKT2/AKT3/AKT1.
* AKT2/AKT3/AKT1 indirectly activates MTOR.
* MTOR activates RPS6KB1/RPS6KB2.
* ERBB2 activates SHC1 group and PIK3CA group.
* PTEN inhibits Phosphatidylinositol-3,4,5-trisphosphate by dephosphorylation.
* PGR induces expression of WNT1/WNT4 and TNFSF11.
* IGF1 activates IGF1R.
* IGF1R activates SHC1 group and PIK3CA group.
* EGF activates EGFR.
* EGFR activates SHC1 group and PIK3CA group.
* TP53 has lost its interaction with CDKN1A, GADD45B/GADD45G/GADD45A, BAX, BAK1, DDB2 and POLK.
* The complex of CDK4/CDK6 + CCND1 phosphorylates RB1.
* RB1 dissociates from E2F1/E2F2/E2F3.
* JAG1/JAG2 activates NOTCH1 group (NOTCH1, NOTCH2, NOTCH3, NOTCH4).
* NOTCH1 group induces expression of ERBB2, HES1/HES5, HEY1/HEYL/HEY2 and FLT4.
* HES1/HES5 induces expression of CCND1, CDKN1A, MYC, NFKB2 and ERBB2.
* HEY1/HEYL/HEY2 induces expression of CCND1, CDKN1A, MYC, NFKB2 and ERBB2.
* KIT activates SHC1 group and PIK3CA group.
* DLL4/DLL3/DLL1 activates NOTCH1 group.
* WNT2 group (WNT2, WNT2B, WNT3, WNT3A, WNT4, WNT5B, WNT5A, WNT6, WNT7A, WNT7B, WNT8B, WNT8A, WNT9B, WNT9A, WNT10B, WNT10A, WNT11, WNT16, WNT1) activates the complex of LRP6/LRP5 + FZD7 group (FZD7, FZD1, FZD2, FZD3, FZD4, FZD8, FZD5, FZD6, FZD9, FZD10).
* FZD7 group activates DVL1/DVL2/DVL3.
* DVL1/DVL2/DVL3 inhibits GSK3B.
* GSK3B inhibits CTNNB1 by phosphorylation.
* GSK3B binds AXIN1/AXIN2.
* AXIN1/AXIN2 binds APC/APC2.
* CTNNB1 binds CSNK1A1.
* CTNNB1 activates TCF7 group (TCF7, TCF7L1, TCF7L2, LEF1).
* TCF7 group induces expression of MYC and CCND1.
* FRAT1/FRAT2 binds DVL1/DVL2/DVL3.

[Genes]
* WNT2 (101364222): protein Wnt-2 [K00182]
* WNT2B (101373643): protein Wnt-2b [K00182]
* WNT3 (101374826): proto-oncogene Wnt-3 [K00312]
* WNT3A (101381764): protein Wnt-3a [K00312]
* WNT4 (101365138): protein Wnt-4 isoform X1 [K00408]
* WNT5B (101364119): protein Wnt-5b [K00444]
* WNT5A (101378764): protein Wnt-5a isoform X1 [K00444]
* WNT6 (101374890): protein Wnt-6 [K00445]
* WNT7A (101381717): protein Wnt-7a [K00572]
* WNT7B (101386348): protein Wnt-7b isoform X1 [K00572]
* WNT8B (101365801): protein Wnt-8b [K00714]
* WNT8A (101370196): protein Wnt-8a [K00714]
* PIK3CA (101370689): phosphatidylinositol 4,5-bisphosphate 3-kinase catalytic subunit alpha isoform [K00922; EC 2.7.1.153]
* PIK3CB (101385241): phosphatidylinositol 4,5-bisphosphate 3-kinase catalytic subunit beta isoform isoform X1 [K00922; EC 2.7.1.153]
* PIK3CD (101385267): phosphatidylinositol 4,5-bisphosphate 3-kinase catalytic subunit delta isoform [K00922; EC 2.7.1.153]
* WNT9B (101375113): protein Wnt-9b [K01064]
* WNT9A (101377699): protein Wnt-9a [K01064]
* PTEN (101367385): phosphatidylinositol 3,4,5-trisphosphate 3-phosphatase and dual-specificity protein phosphatase PTEN [K01110; EC 3.1.3.16, 3.1.3.48, 3.1.3.67]
* WNT10B (101370799): protein Wnt-10b [K01357]
* WNT10A (101375180): protein Wnt-10a [K01357]
* WNT11 (101386420): protein Wnt-11 [K01384]
* WNT16 (101381671): protein Wnt-16 [K01558]
* APC (101371790): adenomatous polyposis coli protein isoform X1 [K02085]
* APC2 (101372249): adenomatous polyposis coli protein 2 [K02085]
* CDK4 (101362330): cyclin-dependent kinase 4 isoform X1 [K02089; EC 2.7.11.22]
* CDK6 (101378405): cyclin-dependent kinase 6 [K02091; EC 2.7.11.22]
* CTNNB1 (101378737): catenin beta-1 isoform X1 [K02105]
* AXIN1 (101375084): axin-1 [K02157]
* BAX (101371652): apoptosis regulator BAX isoform X1 [K02159]
* FZD2 (101368846): frizzled-2 [K02235]
* FZD3 (101377153): frizzled-3 [K02329]
* DVL1 (101362760): segment polarity protein dishevelled homolog DVL-1 isoform X1 [K02353]
* DVL2 (101375453): segment polarity protein dishevelled homolog DVL-2 isoform X1 [K02353]
* DVL3 (101380123): segment polarity protein dishevelled homolog DVL-3 isoform X1 [K02353]
* FZD4 (101374073): frizzled-4 [K02354]
* FZD8 (101364672): frizzled-8 [K02375]
* FZD5 (101381761): frizzled-5 [K02375]
* FZD6 (101378848): frizzled-6 isoform X1 [K02376]
* FZD7 (101381417): frizzled-7 [K02432]
* FZD1 (101383526): frizzled-1 [K02432]
* NOTCH1 (101380913): neurogenic locus notch homolog protein 1 [K02599]
* TCF7 (101376237): transcription factor 7 isoform X3 [K02620]
* PIK3R1 (101370100): phosphatidylinositol 3-kinase regulatory subunit alpha isoform X1 [K02649]
* PIK3R2 (101371800): phosphatidylinositol 3-kinase regulatory subunit beta [K02649]
* PIK3R3 (101374787): phosphatidylinositol 3-kinase regulatory subunit gamma [K02649]
* 101367134: GTPase HRas-like [K02833]
* HRAS (101372786): GTPase HRas isoform X1 [K02833]
* FZD9 (101368911): frizzled-9 [K02842]
* FZD10 (101371262): frizzled-10 [K02842]
* LRP6 (101385538): low-density lipoprotein receptor-related protein 6 isoform X1 [K03068]
* LRP5 (101386248): low-density lipoprotein receptor-related protein 5 [K03068]
* FRAT1 (101365631): proto-oncogene FRAT1 [K03069]
* GSK3B (101365718): glycogen synthase kinase-3 beta isoform X1 [K03083; EC 2.7.11.26]
* FRAT2 (101370444): GSK-3-binding protein FRAT2 [K03096]
* SOS1 (101369947): son of sevenless homolog 1 isoform X1 [K03099]
* SOS2 (101385114): son of sevenless homolog 2 isoform X1 [K03099]
* WNT1 (101370511): proto-oncogene Wnt-1 [K03209]
* POLK (101367509): DNA polymerase kappa [K03511; EC 2.7.7.7]
* EGF (101377629): LOW QUALITY PROTEIN: pro-epidermal growth factor [K04357]
* FGF6 (101364070): fibroblast growth factor 6 [K04358]
* FGF16 (101366655): fibroblast growth factor 16 [K04358]
* FGF10 (101366748): fibroblast growth factor 10 [K04358]
* FGF4 (101370946): fibroblast growth factor 4 [K04358]
* FGF8 (101373546): fibroblast growth factor 8 isoform X1 [K04358]
* FGF7 (101377940): fibroblast growth factor 7 isoform X1 [K04358]
* FGF17 (101379430): fibroblast growth factor 17 isoform X1 [K04358]
* FGF18 (101379461): fibroblast growth factor 18 [K04358]
* FGF20 (101379943): fibroblast growth factor 20 [K04358]
* FGF9 (101381072): fibroblast growth factor 9 [K04358]
* FGF22 (101382205): fibroblast growth factor 22 [K04358]
* FGF5 (101382345): fibroblast growth factor 5 isoform X1 [K04358]
* FGF3 (101385349): fibroblast growth factor 3 [K04358]
* EGFR (101386858): epidermal growth factor receptor isoform X2 [K04361; EC 2.7.10.1]
* FGFR1 (101364849): fibroblast growth factor receptor 1 [K04362; EC 2.7.10.1]
* GRB2 (101362094): growth factor receptor-bound protein 2 isoform X1 [K04364]
* BRAF (101377465): serine/threonine-protein kinase B-raf [K04365; EC 2.7.11.1]
* RAF1 (101372149): RAF proto-oncogene serine/threonine-protein kinase isoform X2 [K04366; EC 2.7.11.1]
* MAP2K1 (101365373): dual specificity mitogen-activated protein kinase kinase 1 isoform X1 [K04368; EC 2.7.12.2]
* MAP2K2 (101376586): dual specificity mitogen-activated protein kinase kinase 2 [K04369; EC 2.7.12.2]
* MAPK1 (101372573): mitogen-activated protein kinase 1 isoform X1 [K04371; EC 2.7.11.24]
* MAPK3 (101382213): mitogen-activated protein kinase 3 isoform X1 [K04371; EC 2.7.11.24]
* MYC (101369253): myc proto-oncogene protein [K04377]
* FOS (101366773): proto-oncogene c-Fos isoform X1 [K04379]
* AXIN2 (101362548): axin-2 isoform X1 [K04385]
* GADD45B (101363875): growth arrest and DNA damage-inducible protein GADD45 beta [K04402]
* GADD45G (101374334): growth arrest and DNA damage-inducible protein GADD45 gamma [K04402]
* GADD45A (101374376): growth arrest and DNA damage-inducible protein GADD45 alpha isoform X1 [K04402]
* JUN (101368207): transcription factor AP-1 isoform X1 [K04448]
* TP53 (101362427): cellular tumor antigen p53 [K04451]
* AKT2 (101374757): RAC-beta serine/threonine-protein kinase isoform X1 [K04456; EC 2.7.11.1]
* AKT3 (101382320): RAC-gamma serine/threonine-protein kinase isoform X1 [K04456; EC 2.7.11.1]
* AKT1 (101383166): RAC-alpha serine/threonine-protein kinase isoform X1 [K04456; EC 2.7.11.1]
* NFKB2 (101381073): nuclear factor NF-kappa-B p100 subunit [K04469]
* TCF7L1 (101382778): transcription factor 7-like 1 [K04490]
* TCF7L2 (101385846): transcription factor 7-like 2 isoform X3 [K04491]
* LEF1 (101372325): lymphoid enhancer-binding factor 1 isoform X2 [K04492]
* CCND1 (101371532): G1/S-specific cyclin-D1 [K04503]
* SP1 (101367562): transcription factor Sp1 isoform X1 [K04684]
* RPS6KB1 (101365998): ribosomal protein S6 kinase beta-1 isoform X1 [K04688; EC 2.7.11.1]
* RPS6KB2 (101381996): ribosomal protein S6 kinase beta-2 isoform X2 [K04688; EC 2.7.11.1]
* ERBB2 (101364161): receptor tyrosine-protein kinase erbB-2 isoform X1 [K05083; EC 2.7.10.1]
* IGF1R (101386211): insulin-like growth factor 1 receptor [K05087; EC 2.7.10.1]
* KIT (101372059): mast/stem cell growth factor receptor Kit isoform X7 [K05091; EC 2.7.10.1]
* FLT4 (101382368): vascular endothelial growth factor receptor 3 [K05097; EC 2.7.10.1]
* IGF1 (101386334): insulin-like growth factor I isoform X1 [K05459]
* TNFSF11 (101376926): tumor necrosis factor ligand superfamily member 11 [K05473]
* DLL4 (101367445): delta-like protein 4 isoform X2 [K06051]
* DLL3 (101379005): LOW QUALITY PROTEIN: delta-like protein 3 [K06051]
* DLL1 (101382088): delta-like protein 1 [K06051]
* JAG1 (101380408): protein jagged-1 isoform X2 [K06052]
* HES1 (101385029): transcription factor HES-1 [K06054]
* HES5 (101379538): transcription factor HES-5 [K06055]
* SHC1 (101373821): SHC-transforming protein 1 isoform X2 [K06279]
* RB1 (101386367): retinoblastoma-associated protein [K06618]
* E2F3 (101371945): transcription factor E2F3 isoform X1 [K06620]
* CDKN1A (101375107): cyclin-dependent kinase inhibitor 1 [K06625]
* MTOR (101363844): LOW QUALITY PROTEIN: serine/threonine-protein kinase mTOR [K07203; EC 2.7.11.1]
* KRAS (101370458): GTPase KRas isoform X2 [K07827]
* NRAS (101363525): GTPase NRas [K07828]
* ESR1 (101376152): estrogen receptor isoform X2 [K08550]
* ESR2 (101380427): estrogen receptor beta isoform X1 [K08551]
* PGR (101383609): progesterone receptor isoform X1 [K08556]
* BRCA2 (101364023): breast cancer type 2 susceptibility protein [K08775]
* ARAF (101372839): serine/threonine-protein kinase A-Raf [K08845; EC 2.7.11.1]
* CSNK1A1 (101371693): casein kinase I isoform alpha isoform X2 [K08957; EC 2.7.11.1]
* HEY1 (101362794): hairy/enhancer-of-split related with YRPW motif protein 1 isoform X2 [K09091]
* HEYL (101366966): hairy/enhancer-of-split related with YRPW motif-like protein [K09091]
* HEY2 (101376150): hairy/enhancer-of-split related with YRPW motif protein 2 [K09091]
* NCOA1 (101369582): nuclear receptor coactivator 1 isoform X1 [K09101; EC 2.3.1.48]
* E2F2 (101368301): transcription factor E2F2 [K09389]
* DDB2 (101378738): DNA damage-binding protein 2 isoform X1 [K10140]
* BRCA1 (101362868): breast cancer type 1 susceptibility protein isoform X3 [K10605; EC 2.3.2.27]
* NCOA3 (101363340): nuclear receptor coactivator 3 [K11256; EC 2.3.1.48]
* BAK1 (101380231): bcl-2 homologous antagonist/killer [K14021]
* SHC2 (101384118): SHC-transforming protein 2 [K17447]
* SHC3 (101375500): SHC-transforming protein 3 [K17448]
* SHC4 (101375729): SHC-transforming protein 4 [K17449]
* E2F1 (101366721): transcription factor E2F1 [K17454]
* FGF1 (101363195): fibroblast growth factor 1 isoform X1 [K18496]
* FGF2 (101369428): LOW QUALITY PROTEIN: fibroblast growth factor 2 [K18497]
* NOTCH2 (101377476): neurogenic locus notch homolog protein 2 [K20994]
* NOTCH3 (101373848): neurogenic locus notch homolog protein 3 [K20995]
* NOTCH4 (101383839): neurogenic locus notch homolog protein 4 isoform X1 [K20996]
* JAG2 (101384304): protein jagged-2 isoform X1 [K21635]
* FGF23 (101363779): fibroblast growth factor 23 [K22428]
* FGF21 (101373782): fibroblast growth factor 21 [K22429]
* FGF19 (101385649): fibroblast growth factor 19 [K22603]
